CDP-diacylglycerol biosynthesis in Salinisphaera hydrothermalis C41B8

Class: Phospholipid metabolism. Proteins placed by automatic annotation (unreviewed entries).

Sub-pathway: CDP-diacylglycerol from sn-glycerol 3-phosphate
Step 1 of 3: glycerol-3-phosphate 1-O-acyltransferase (EC 2.3.1.15). Genes: plsB (C41B8_13115, A0A084IJA4)
  sn-glycerol 3-phosphate + an acyl-CoA = a 1-acyl-sn-glycero-3-phosphate + CoA [RHEA:15325]
Step 3 of 3: phosphatidate cytidylyltransferase (EC 2.7.7.41). Genes: C41B8_12035 (A0A084IK11)
  a 1,2-diacyl-sn-glycero-3-phosphate + CTP + H(+) = a CDP-1,2-diacyl-sn-glycerol + diphosphate [RHEA:16229]

Not placed at a step:
Other members. Genes: C41B8_04676 (A0A084IP63)
